Protein biosynthesis > translation initiation > Pre-Initiation Complex (PIC) module > eIF1 PIC assembly factor activity > assembly factor (eIF1A)
Triticum aestivum, MapMan bin assignment (PLAZA 5.0)

Identifier: 17.4.1.1.2
Parent bin: Protein biosynthesis > translation initiation > Pre-Initiation Complex (PIC) module > eIF1 PIC assembly factor activity

Genes assigned to this bin (3):
- LOC123157289 (eukaryotic translation initiation factor 1A-like)
- TraesCS7A03G0821000
- LOC123166543 (eukaryotic translation initiation factor 1A)
